A KEGG organism pathway
Organism: Saprospira grandis (Prokaryotes > Bacteria > Bacteroidota > Saprospira)
Genes are placed on KEGG's reference pathway by orthology. The organism may not use every step.

Reactions:
Propenoyl-CoA <=> 3-Hydroxypropionyl-CoA. 3-Hydroxypropionyl-CoA <=> Propenoyl-CoA + H2O (R03045, EC 4.2.1.17). Catalysed by 3-hydroxyacyl-CoA dehydrogenase / enoyl-CoA hydratase / 3-hydroxybutyryl-CoA epimerase: fadJ (SGRA_2517).
beta-Alanine => Pantothenate. ATP + (R)-Pantoate + beta-Alanine <=> AMP + Diphosphate + Pantothenate (R02473, EC 6.3.2.1). Catalysed by pantoate--beta-alanine ligase: panC (SGRA_2295).
L-Aspartate => beta-Alanine. L-Aspartate <=> beta-Alanine + CO2 (R00489, EC 4.1.1.11). Catalysed by aspartate 1-decarboxylase: panD (SGRA_0623).
3-Aminopropanal => beta-Alanine. 3-Aminopropanal + NAD+ + H2O <=> beta-Alanine + NADH + H+ (R00904, EC 1.2.1.3). Catalysed by aldehyde dehydrogenase (NAD+): SGRA_2632.
4-Aminobutyraldehyde => 4-Aminobutanoate. 4-Aminobutyraldehyde + NAD+ + H2O <=> 4-Aminobutanoate + NADH + H+ (R02549, EC 1.2.1.3). Catalysed by aldehyde dehydrogenase (NAD+): SGRA_2632.

This pathway is beta-Alanine metabolism - Saprospira grandis.
KEGG pathway sgn00410
Class: Metabolism > Metabolism of other amino acids
